Organism: Pseudaestuariivita atlantica. Proteins placed by automatic annotation (unreviewed entries).

Member: 4-hydroxybenzoate polyprenyltransferase (EC 2.5.1.39). Genes: ubiA (ATO11_04535, A0A0L1JSI9)
  all-trans-octaprenyl diphosphate + 4-hydroxybenzoate = 4-hydroxy-3-(all-trans-octaprenyl)benzoate + diphosphate [RHEA:27782]
Member: 2-methoxy-6-polyprenyl-1,4-benzoquinol methylase (EC 2.1.1.201); demethylmenaquinone methyltransferase (EC 2.1.1.163). Genes: ubiE (ATO11_11085, A0A0L1JQM8)
  a 2-methoxy-6-(all-trans-polyprenyl)benzene-1,4-diol + S-adenosyl-L-methionine = a 5-methoxy-2-methyl-3-(all-trans-polyprenyl)benzene-1,4-diol + S-adenosyl-L-homocysteine + H(+) [RHEA:28286]
  a 2-demethylmenaquinol + S-adenosyl-L-methionine = a menaquinol + S-adenosyl-L-homocysteine + H(+) [RHEA:42640]
Member: 3-demethylubiquinol 3-O-methyltransferase (EC 2.1.1.64); 2-polyprenyl-6-hydroxyphenol methylase (EC 2.1.1.222). Genes: ubiG (ATO11_10770, A0A0L1JPH6)
  a 3-demethylubiquinol + S-adenosyl-L-methionine = a ubiquinol + S-adenosyl-L-homocysteine + H(+) [RHEA:44380]
  a 3-(all-trans-polyprenyl)benzene-1,2-diol + S-adenosyl-L-methionine = a 2-methoxy-6-(all-trans-polyprenyl)phenol + S-adenosyl-L-homocysteine + H(+) [RHEA:31411]
Other members. Genes: ATO11_09725 (A0A0L1JP43), ATO11_11090 (A0A0L1JPN2), ATO11_02665 (A0A0L1JVB9)

Pathway: ubiquinone biosynthesis (cofactor biosynthesis) in Pseudaestuariivita atlantica.
